UMP biosynthesis via salvage pathway in Jaculus jaculus

Class: Pyrimidine metabolism. Proteins placed by automatic annotation (unreviewed entries).

Sub-pathway: UMP from uridine
Step 1 of 1: uridine/cytidine kinase (EC 2.7.1.48). Genes: Uck1 (A0A8C5L5Y4)
  uridine + ATP = UMP + ADP + H(+) [RHEA:16825]
  cytidine + ATP = CMP + ADP + H(+) [RHEA:24674]
Step 1 of 1: uridine/cytidine kinase (EC 2.7.1.48). Genes: Uck2 (A0A8C5KV06), Uckl1 (A0A8C5L7H8)
  cytidine + ATP = CMP + ADP + H(+) [RHEA:24674]
  uridine + ATP = UMP + ADP + H(+) [RHEA:16825]

Sub-pathway: uracil from uridine (phosphorylase route)
Step 1 of 1: uridine phosphorylase (EC 2.4.2.3); pyrimidine-nucleoside phosphorylase (EC 2.4.2.2). Genes: Upp1 (A0A8C5JXX3), Upp2 (A0A8C5KYU3)
  uridine + phosphate = alpha-D-ribose 1-phosphate + uracil [RHEA:24388]
  2'-deoxyuridine + phosphate = 2-deoxy-alpha-D-ribose 1-phosphate + uracil [RHEA:22824]
